Phospholipid metabolism in Spiribacter curvatus

Class: Lipid metabolism. Proteins placed by automatic annotation (unreviewed entries).

Member: acyl phosphate:glycerol-3-phosphate acyltransferase (EC 2.3.1.275). Genes: plsY (SPICUR_00480, U5T0V4)
  an acyl phosphate + sn-glycerol 3-phosphate = a 1-acyl-sn-glycero-3-phosphate + phosphate [RHEA:34075]
Member: phosphate acyltransferase (EC 2.3.1.274). Genes: plsX (SPICUR_04610, U5T3P1)
  a fatty acyl-[ACP] + phosphate = an acyl phosphate + holo-[ACP] [RHEA:42292]
